L-tryptophan degradation via kynurenine pathway in Streptomyces auratus AGR0001

Class: Amino-acid degradation. Proteins placed by automatic annotation (unreviewed entries).

Sub-pathway: L-kynurenine from L-tryptophan
Step 1 of 2: tryptophan 2,3-dioxygenase (EC 1.13.11.11). Genes: kynA (SU9_016045, J1RP09)
  L-tryptophan + O2 = N-formyl-L-kynurenine [RHEA:24536]
